N-acetylmuramate degradation in Sphingobacterium gobiense

Class: Amino-sugar metabolism. Proteins placed by automatic annotation (unreviewed entries).

Member: N-acetylmuramic acid 6-phosphate etherase (EC 4.2.1.126). Genes: murQ (C5749_19005, A0A2S9JD43)
  N-acetyl-D-muramate 6-phosphate + H2O = N-acetyl-D-glucosamine 6-phosphate + (R)-lactate [RHEA:26410]
